Organism: Onchocerca flexuosa. Proteins placed by automatic annotation (unreviewed entries).

Other members. Genes: X798_07732 (A0A183H4L7), OFLC_LOCUS7232 (A0A183HIB9), OFLC_LOCUS13970 (A0A183I2K8), X798_07867 (A0A238BI56), X798_00275 (A0A238C5N5), OFLC_LOCUS2427 (A0A3P7XUJ9)

Pathway: protein sumoylation (protein modification) in Onchocerca flexuosa.
